Lipid metabolism > galactolipid and sulfolipid biosynthesis > digalactosyldiacylglycerol synthase (DGD)
Tarenaya hassleriana, MapMan bin assignment (PLAZA 5.0)

Identifier: 5.3.3
Parent bin: Lipid metabolism > galactolipid and sulfolipid biosynthesis

Genes assigned to this bin (2):
- THA.LOC104801456
- THA.LOC104816623
